Organism: Thalassotalea agarivorans. Proteins placed by automatic annotation (unreviewed entries).

Sub-pathway: L-serine from 3-phospho-D-glycerate
Step 1 of 3: phosphoglycerate dehydrogenase (EC 1.1.1.95); 2-oxoglutarate reductase (EC 1.1.1.399). Genes: SAMN05660429_00229 (A0A1H9YHZ1)
  (2R)-3-phosphoglycerate + NAD(+) = 3-phosphooxypyruvate + NADH + H(+) [RHEA:12641]
  (R)-2-hydroxyglutarate + NAD(+) = 2-oxoglutarate + NADH + H(+) [RHEA:49612]
Step 2 of 3: phosphoserine transaminase (EC 2.6.1.52). Genes: serC (SAMN05660429_02749, A0A1I0HDN8)
  O-phospho-L-serine + 2-oxoglutarate = 3-phosphooxypyruvate + L-glutamate [RHEA:14329]
  4-(phosphooxy)-L-threonine + 2-oxoglutarate = (R)-3-hydroxy-2-oxo-4-phosphooxybutanoate + L-glutamate [RHEA:16573]
Step 3 of 3: phosphoserine phosphatase (EC 3.1.3.3). Genes: SAMN05660429_00735 (A0A1I0AK32)
  O-phospho-L-serine + H2O = L-serine + phosphate [RHEA:21208]
  O-phospho-D-serine + H2O = D-serine + phosphate [RHEA:24873]

Pathway: L-serine biosynthesis (amino-acid biosynthesis) in Thalassotalea agarivorans.
